Pathway: Valine, leucine and isoleucine biosynthesis - Serratia rubidaea
KEGG pathway srz00290
Organism: Serratia rubidaea (Prokaryotes > Bacteria > Enterobacteria > Serratia)
The steps and any description are KEGG's general ones. This genome's genes are matched to them by orthology.
Class: Metabolism > Amino acid metabolism

[Valine/isoleucine biosynthesis, pyruvate => valine / 2-oxobutanoate => isoleucine (module M00019, complete in this genome)]
Step 1: Pyruvate => (S)-2-Acetolactate. (S)-2-Acetolactate + CO2 <=> 2 Pyruvate (R00226, EC 2.2.1.6). Catalysed by acetolactate synthase I/II/III large subunit: AXX16_0710, AXX16_1408, AXX16_1854, AXX16_1991, AXX16_4400, AXX16_4414; acetolactate synthase I/III small subunit: AXX16_4399, AXX16_4415; acetolactate synthase II small subunit: AXX16_0711.
Step 2: (S)-2-Acetolactate <=> 3-Hydroxy-3-methyl-2-oxobutanoic acid (R05071, EC 1.1.1.86). Catalysed by ketol-acid reductoisomerase: AXX16_0718.
Step 3: 3-Hydroxy-3-methyl-2-oxobutanoic acid <=> (R)-2,3-Dihydroxy-3-methylbutanoate. (R)-2,3-Dihydroxy-3-methylbutanoate + NADP+ <=> 3-Hydroxy-3-methyl-2-oxobutanoic acid + NADPH + H+ (R04440, EC 1.1.1.86). Catalysed by ketol-acid reductoisomerase: AXX16_0718.
* Alternative to steps 2-3: (S)-2-Acetolactate => (R)-2,3-Dihydroxy-3-methylbutanoate. (R)-2,3-Dihydroxy-3-methylbutanoate + NADP+ <=> (S)-2-Acetolactate + NADPH + H+ (R04439, EC 1.1.1.86). Catalysed by ketol-acid reductoisomerase: AXX16_0718.
Step 4: (R)-2,3-Dihydroxy-3-methylbutanoate => 3-Methyl-2-oxobutanoic acid. (R)-2,3-Dihydroxy-3-methylbutanoate <=> 3-Methyl-2-oxobutanoic acid + H2O (R04441, EC 4.2.1.9). Catalysed by dihydroxy-acid dehydratase: AXX16_0713.
Step 5: 3-Methyl-2-oxobutanoic acid => L-Valine. L-Valine + 2-Oxoglutarate <=> 3-Methyl-2-oxobutanoic acid + L-Glutamate (R01214, EC 2.6.1.42). Catalysed by branched-chain amino acid aminotransferase: AXX16_0712.
Step 6: New starting compound: 2-Oxobutanoate => (S)-2-Aceto-2-hydroxybutanoate. Pyruvate + 2-Oxobutanoate <=> (S)-2-Aceto-2-hydroxybutanoate + CO2 (R08648, EC 2.2.1.6). Catalysed by acetolactate synthase I/II/III large subunit: AXX16_0710, AXX16_1408, AXX16_1854, AXX16_1991, AXX16_4400, AXX16_4414; acetolactate synthase I/III small subunit: AXX16_4399, AXX16_4415; acetolactate synthase II small subunit: AXX16_0711.
Step 7: (S)-2-Aceto-2-hydroxybutanoate <=> (R)-3-Hydroxy-3-methyl-2-oxopentanoate (R05069, EC 1.1.1.86). Catalysed by ketol-acid reductoisomerase: AXX16_0718.
Step 8: (R)-3-Hydroxy-3-methyl-2-oxopentanoate <=> (R)-2,3-Dihydroxy-3-methylpentanoate. (R)-2,3-Dihydroxy-3-methylpentanoate + NADP+ <=> (R)-3-Hydroxy-3-methyl-2-oxopentanoate + NADPH + H+ (R05068, EC 1.1.1.86). Catalysed by ketol-acid reductoisomerase: AXX16_0718.
Step 9: (R)-2,3-Dihydroxy-3-methylpentanoate => (S)-3-Methyl-2-oxopentanoic acid. (R)-2,3-Dihydroxy-3-methylpentanoate <=> (S)-3-Methyl-2-oxopentanoic acid + H2O (R05070, EC 4.2.1.9). Catalysed by dihydroxy-acid dehydratase: AXX16_0713.
Step 10: (S)-3-Methyl-2-oxopentanoic acid => L-Isoleucine. L-Isoleucine + 2-Oxoglutarate <=> (S)-3-Methyl-2-oxopentanoic acid + L-Glutamate (R02199, EC 2.6.1.42). Catalysed by branched-chain amino acid aminotransferase: AXX16_0712.

[Leucine biosynthesis, 2-oxoisovalerate => 2-oxoisocaproate (module M00432, complete in this genome)]
Step 1: 3-Methyl-2-oxobutanoic acid + Acetyl-CoA => alpha-Isopropylmalate. alpha-Isopropylmalate + CoA <=> Acetyl-CoA + 3-Methyl-2-oxobutanoic acid + H2O (R01213, EC 2.3.3.13). Catalysed by 2-isopropylmalate synthase: AXX16_2693, AXX16_4403.
Step 2: alpha-Isopropylmalate <=> (2R,3S)-3-Isopropylmalate. alpha-Isopropylmalate <=> 2-Isopropylmaleate + H2O (R03968, EC 4.2.1.33). Catalysed by 3-isopropylmalate/(R)-2-methylmalate dehydratase large subunit: AXX16_4405; 3-isopropylmalate/(R)-2-methylmalate dehydratase small subunit: AXX16_4406. Then: (2R,3S)-3-Isopropylmalate <=> 2-Isopropylmaleate + H2O (R04001, EC 4.2.1.33). Catalysed by 3-isopropylmalate/(R)-2-methylmalate dehydratase large subunit: AXX16_4405; 3-isopropylmalate/(R)-2-methylmalate dehydratase small subunit: AXX16_4406.
Step 3: (2R,3S)-3-Isopropylmalate => 4-Methyl-2-oxopentanoate. (2R,3S)-3-Isopropylmalate + NAD+ <=> (2S)-2-Isopropyl-3-oxosuccinate + NADH + H+ (R04426, EC 1.1.1.85). Catalysed by 3-isopropylmalate dehydrogenase: AXX16_4404. Then: 4-Methyl-2-oxopentanoate + CO2 <=> (2S)-2-Isopropyl-3-oxosuccinate (R01652). Non-enzymatic.

[Isoleucine biosynthesis, pyruvate => 2-oxobutanoate (module M00535, partly present)]
Step 1: Pyruvate => (R)-2-Methylmalate. Reaction R07399. No gene is listed for this step.
Step 2: (R)-2-Methylmalate => 2-Methylmaleate. (R)-2-Methylmalate <=> 2-Methylmaleate + H2O (R03896, EC 4.2.1.35). Catalysed by 3-isopropylmalate/(R)-2-methylmalate dehydratase large subunit: AXX16_4405; 3-isopropylmalate/(R)-2-methylmalate dehydratase small subunit: AXX16_4406.
Step 3: 2-Methylmaleate => D-erythro-3-Methylmalate. 2-Methylmaleate + H2O <=> D-erythro-3-Methylmalate (R03898, EC 4.2.1.35). Catalysed by 3-isopropylmalate/(R)-2-methylmalate dehydratase large subunit: AXX16_4405; 3-isopropylmalate/(R)-2-methylmalate dehydratase small subunit: AXX16_4406.
Step 4: D-erythro-3-Methylmalate => 2-Oxobutanoate. 2-Oxobutanoate + CO2 + NADH + H+ <=> D-erythro-3-Methylmalate + NAD+ (R00994, EC 1.1.1.85). Catalysed by 3-isopropylmalate dehydrogenase: AXX16_4404.

[Further reactions]
* L-Threonine => 2-Oxobutanoate. L-Threonine <=> 2-Oxobutanoate + Ammonia (R00996, EC 4.3.1.19). Catalysed by threonine dehydratase: AXX16_0517, AXX16_0714, AXX16_2862.
* 3-Methyl-2-oxobutanoic acid <=> L-Valine. L-Valine + Pyruvate <=> 3-Methyl-2-oxobutanoic acid + L-Alanine (R01215, EC 2.6.1.66). Catalysed by valine--pyruvate aminotransferase: AXX16_0510; alanine-synthesizing transaminase: AXX16_1975.
* L-Leucine <=> 4-Methyl-2-oxopentanoate. L-Leucine + 2-Oxoglutarate <=> 4-Methyl-2-oxopentanoate + L-Glutamate (R01090, EC 2.6.1.42). Catalysed by branched-chain amino acid aminotransferase: AXX16_0712.

[Compounds on the reference map, across all species]
Pyruvate; Acetyl-CoA; 2-Oxobutanoate; L-Leucine; 3-Methyl-2-oxobutanoic acid; L-Valine; L-Threonine; 4-Methyl-2-oxopentanoate; L-Isoleucine; (S)-3-Methyl-2-oxopentanoic acid; 2-Methylmaleate; alpha-Isopropylmalate; (R)-2-Methylmalate; 2-Isopropylmaleate; 3-Hydroxy-3-methyl-2-oxobutanoic acid; (2S)-2-Isopropyl-3-oxosuccinate; (R)-2,3-Dihydroxy-3-methylbutanoate; (2R,3S)-3-Isopropylmalate; (S)-2-Aceto-2-hydroxybutanoate; (R)-2,3-Dihydroxy-3-methylpentanoate; (S)-2-Acetolactate; D-erythro-3-Methylmalate; (R)-3-Hydroxy-3-methyl-2-oxopentanoate

[Modules complete in this genome]
* Valine/isoleucine biosynthesis, pyruvate => valine / 2-oxobutanoate => isoleucine (M00019)
* Isoleucine biosynthesis, threonine => 2-oxobutanoate => isoleucine (M00570)
* Leucine biosynthesis, 2-oxoisovalerate => 2-oxoisocaproate (M00432)

[Related pathways]
* Glycine, serine and threonine metabolism; Valine, leucine and isoleucine degradation; Pyruvate metabolism
